# Glyoxylate and dicarboxylate metabolism - Gordonia sihwensis
KEGG pathway gsi00630
Organism: Gordonia sihwensis (Prokaryotes > Bacteria > Actinomycetota > Gordonia)
Genes are placed on KEGG's reference pathway by orthology. The organism may not use every step.
Class: Metabolism > Carbohydrate metabolism

Propanoyl-CoA metabolism, propanoyl-CoA => succinyl-CoA (module M00741, complete in this genome):
(1) Propanoyl-CoA => (S)-Methylmalonyl-CoA. ATP + Propanoyl-CoA + HCO3- <=> ADP + Orthophosphate + (S)-Methylmalonyl-CoA (R01859, EC 6.4.1.3). Catalysed by acetyl-CoA/propionyl-CoA/long-chain acyl-CoA carboxylase, biotin carboxylase, biotin carboxyl carrier protein: P5P27_05465; acetyl-CoA/propionyl-CoA carboxylase carboxyl transferase subunit: P5P27_12415; propionyl-CoA/long-chain acyl-CoA carboxylase carboxyl transferase subunit: P5P27_05500; acyl-CoA carboxylase epsilon subunit: P5P27_05495.
(2) (S)-Methylmalonyl-CoA => (R)-Methylmalonyl-CoA. (R)-Methylmalonyl-CoA <=> (S)-Methylmalonyl-CoA (R02765, EC 5.1.99.1). Catalysed by methylmalonyl-CoA/ethylmalonyl-CoA epimerase: mce (P5P27_05980).
(3) (R)-Methylmalonyl-CoA <=> Succinyl-CoA (R00833, EC 5.4.99.2). Catalysed by methylmalonyl-CoA mutase: P5P27_09265, scpA (P5P27_09270).

Glyoxylate cycle (module M00012, partly present):
(1) Acetyl-CoA + Oxaloacetate <=> Citrate. Citrate + CoA <=> Acetyl-CoA + H2O + Oxaloacetate (R00351, EC 2.3.3.1, 2.3.3.5). Catalysed by citrate synthase: P5P27_05070, P5P27_05075, P5P27_02835; 2-methylcitrate synthase: P5P27_05430.
(2) Citrate <=> cis-Aconitate. Citrate <=> cis-Aconitate + H2O (R01325, EC 4.2.1.3). Catalysed by aconitate hydratase A / 2-methylisocitrate dehydratase: acnA (P5P27_09195).
(3) cis-Aconitate <=> Isocitrate. Isocitrate <=> cis-Aconitate + H2O (R01900, EC 4.2.1.3). Catalysed by aconitate hydratase A / 2-methylisocitrate dehydratase: acnA.
(4) Isocitrate => Glyoxylate. Isocitrate <=> Succinate + Glyoxylate (R00479, EC 4.1.3.1). Catalysed by isocitrate/methylisocitrate lyase: aceA (P5P27_01105).
(5) Acetyl-CoA + Glyoxylate <=> (S)-Malate. (S)-Malate + CoA <=> Acetyl-CoA + H2O + Glyoxylate (R00472, EC 2.3.3.9). Catalysed by malate synthase: P5P27_10215.
(6) (S)-Malate <=> Oxaloacetate. Reaction R00342. No gene is listed for this step.

Further reactions:
* Acetyl-CoA => Acetoacetyl-CoA. 2 Acetyl-CoA <=> CoA + Acetoacetyl-CoA (R00238, EC 2.3.1.9). Catalysed by acetyl-CoA C-acetyltransferase: P5P27_04145, P5P27_05985, P5P27_06905, P5P27_13935, P5P27_16315, P5P27_18260, P5P27_00360, P5P27_00555, P5P27_00745, P5P27_01190, P5P27_01215.
* (2S)-Ethylmalonyl-CoA <=> (2R)-Ethylmalonyl-CoA (R09979, EC 5.1.99.1). Catalysed by methylmalonyl-CoA/ethylmalonyl-CoA epimerase: mce.
* Glycolate + Oxygen <=> Glyoxylate + Hydrogen peroxide (R00475, EC 1.1.3.15). Catalysed by glycolate dehydrogenase FAD-linked subunit: P5P27_12685.
* Hydrogen peroxide => Oxygen. 2 Hydrogen peroxide <=> Oxygen + 2 H2O (R00009, EC 1.11.1.6). Catalysed by catalase: P5P27_19675.
* Glycine => L-Serine. 5,10-Methylenetetrahydrofolate + Glycine + H2O <=> Tetrahydrofolate + L-Serine (R00945, EC 2.1.2.1). Catalysed by glycine hydroxymethyltransferase: glyA (P5P27_04250), P5P27_05850.
* Glycine => Ammonia. Glycine + Tetrahydrofolate + NAD+ <=> 5,10-Methylenetetrahydrofolate + Ammonia + CO2 + NADH + H+ (R01221, EC 1.4.1.27). Catalysed by glycine cleavage system P protein (glycine dehydrogenase): gcvP (P5P27_10230); dihydrolipoyl dehydrogenase: lpdA (P5P27_01060); glycine cleavage system T protein (aminomethyltransferase): gcvT (P5P27_11550); glycine cleavage system H protein: gcvH (P5P27_10255).
* Formate <=> CO2. Formate + NAD+ <=> H+ + CO2 + NADH (R00519, EC 1.17.1.9). Catalysed by formate dehydrogenase major subunit: fdnG (P5P27_14050); formate dehydrogenase iron-sulfur subunit: P5P27_14045.
* 2-Oxoglutarate + Glyoxylate => 2-Hydroxy-3-oxoadipate. 2-Hydroxy-3-oxoadipate + CO2 <=> 2-Oxoglutarate + Glyoxylate (R00474, EC 2.2.1.5). Catalysed by multifunctional 2-oxoglutarate metabolism enzyme: P5P27_05725.
* Glycolate => Glyoxylate. Glycolate + Acceptor <=> Glyoxylate + Reduced acceptor (R00476, EC 1.1.99.14). Catalysed by glycolate dehydrogenase FAD-linked subunit: P5P27_12685.
* L-Glutamate => L-Glutamine. ATP + L-Glutamate + Ammonia <=> ADP + Orthophosphate + L-Glutamine (R00253, EC 6.3.1.2). Catalysed by glutamine synthetase: glnA (P5P27_11625), glnA (P5P27_11685).
* D-Glycerate => 2-Phospho-D-glycerate. D-Glycerate + ATP <=> 2-Phospho-D-glycerate + ADP (R08572, EC 2.7.1.165). Catalysed by glycerate 2-kinase: P5P27_11525.
* Acetate => Acetyl-CoA. ATP + Acetate + CoA <=> AMP + Diphosphate + Acetyl-CoA (R00235, EC 6.2.1.1). Catalysed by acetyl-CoA synthetase: P5P27_16340, acs (P5P27_17765), P5P27_00660.
* N-Formylderivatives => Formate. 10-Formyltetrahydrofolate + H2O <=> Formate + Tetrahydrofolate (R00944, EC 3.5.1.10). Catalysed by formyltetrahydrofolate deformylase: purU (P5P27_16170).
* N-Formylderivatives => Formate. L-Formylkynurenine + H2O <=> Formate + L-Kynurenine (R01959, EC 3.5.1.9). Catalysed by arylformamidase: P5P27_10845.

Modules complete in this genome:
* Propanoyl-CoA metabolism, propanoyl-CoA => succinyl-CoA (M00741)
* Glycine cleavage system (M00621)
